Galactose metabolism - Aerococcus loyolae
KEGG pathway aloy00052
Organism: Aerococcus loyolae (Prokaryotes > Bacteria > Bacilli > Aerococcus)
Genes are placed on KEGG's reference pathway by orthology. The organism may not use every step.
Class: Metabolism > Carbohydrate metabolism

Reactions
* UDP-alpha-D-galactose <=> UDP-glucose. UDP-glucose <=> UDP-alpha-D-galactose (R00291, EC 5.1.3.2). Catalysed by UDP-glucose 4-epimerase: galE (CJ190_006865).
* D-Tagatose 6-phosphate <=> D-Tagatose 1,6-bisphosphate. D-Tagatose 6-phosphate + ATP <=> D-Tagatose 1,6-bisphosphate + ADP (R03236, EC 2.7.1.11). Catalysed by 6-phosphofructokinase 1: pfkA (CJ190_003200).
* D-Tagatose 6-phosphate <=> D-Tagatose 1,6-bisphosphate. CTP + D-Tagatose 6-phosphate <=> CDP + D-Tagatose 1,6-bisphosphate (R03237, EC 2.7.1.11). Catalysed by 6-phosphofructokinase 1: pfkA.
* D-Tagatose 6-phosphate <=> D-Tagatose 1,6-bisphosphate. UTP + D-Tagatose 6-phosphate <=> UDP + D-Tagatose 1,6-bisphosphate (R03238, EC 2.7.1.11). Catalysed by 6-phosphofructokinase 1: pfkA.
* D-Tagatose 6-phosphate <=> D-Tagatose 1,6-bisphosphate. ITP + D-Tagatose 6-phosphate <=> IDP + D-Tagatose 1,6-bisphosphate (R03239, EC 2.7.1.11). Catalysed by 6-phosphofructokinase 1: pfkA.
* alpha-D-Glucose <=> alpha-D-Glucose 6-phosphate. ATP + alpha-D-Glucose <=> ADP + alpha-D-Glucose 6-phosphate (R01786, EC 2.7.1.2). Catalysed by glucokinase: CJ190_002615.
* Sucrose => D-Glucose + D-Fructose. Sucrose + H2O <=> D-Fructose + D-Glucose (R00801, EC 3.2.1.26). Catalysed by beta-fructofuranosidase: CJ190_006625.
* Raffinose => Melibiose. Raffinose + H2O <=> Melibiose + D-Fructose (R02410, EC 3.2.1.26). Catalysed by beta-fructofuranosidase: CJ190_006625.
* Stachyose => D-Gal alpha 1->6D-Gal alpha 1->6D-Glucose. Stachyose + H2O <=> D-Gal alpha 1->6D-Gal alpha 1->6D-Glucose + D-Fructose (R03635, EC 3.2.1.26). Catalysed by beta-fructofuranosidase: CJ190_006625.
* D-Glucose 1-phosphate <=> UDP-glucose. UTP + D-Glucose 1-phosphate <=> Diphosphate + UDP-glucose (R00289, EC 2.7.7.9). Catalysed by UTP--glucose-1-phosphate uridylyltransferase: CJ190_006510, galU (CJ190_008020).
* D-Glucose 1-phosphate <=> alpha-D-Glucose 6-phosphate (R00959, EC 5.4.2.2). Catalysed by phosphoglucomutase: CJ190_008000.
